Organism: Anthoceros agrestis
Source: MapMan bin assignment (PLAZA 5.0)

Genes assigned to this bin (1):
- AagrBONN_evm.TU.Sc2ySwM_362.175

MapMan bin: Multi-process regulation > Programmed Cell Death (PCD) system > PCD regulatory protein (LSD/LOL)
Identifier: 27.2.1
Parent bin: Multi-process regulation > Programmed Cell Death (PCD) system
